L-lysine degradation via saccharopine pathway in Pampusana beccarii

Class: Amino-acid degradation. Proteins placed by automatic annotation (unreviewed entries).

Sub-pathway: glutaryl-CoA from L-lysine
Step 1 of 6: saccharopine dehydrogenase (NADP(+), L-lysine-forming) (EC 1.5.1.8); saccharopine dehydrogenase (NAD(+), L-glutamate-forming) (EC 1.5.1.9). Genes: Aass (ALOBEC_R11037, A0A7L4FBS4)
  L-saccharopine + NADP(+) + H2O = L-lysine + 2-oxoglutarate + NADPH + H(+) [RHEA:19373]
  L-saccharopine + NAD(+) + H2O = (S)-2-amino-6-oxohexanoate + L-glutamate + NADH + H(+) [RHEA:24520]

Not placed at a step:
Other members. Genes: Dlst (ALOBEC_R07960, A0A7L4F8N1)
